One subsystem of EMBL GEMs Devosia geojensis BD c194, a genome-scale metabolic model of Devosia geojensis BD c194: 18 reactions and 17 genes.
The model file names no subsystems; reactions are grouped by the subsystem or pathway that their identifiers have in BiGG, VMH, KEGG or MetaCyc, so a group may be only a fragment of its pathway.

- H2O + (S)-3-Hydroxyisobutyryl-CoA -> Coenzyme A + H+ + 3-Hydroxy-2-methylpropanoate in the cytosol. 3-hydroxyisobutyryl-CoA hydrolase (EC 3.1.2.4), encoded by WP_046108259.1.
- Nicotinamide adenine dinucleotide + 3-Hydroxy-2-methylpropanoate -> H+ + Nicotinamide adenine dinucleotide - reduced + (S)-Methylmalonate semialdehyde in the cytosol. 3-hydroxyisobutyrate dehydrogenase (EC 1.1.1.35), no gene assigned.
- H+ + 2 Pyruvate -> (S)-2-Acetolactate + CO2 in the cytosol. Acetolactate synthase (EC 2.2.1.6), encoded by WP_046107320.1 and WP_046107321.1.
- (R)-2,3-Dihydroxy-3-methylbutanoate + Nicotinamide adenine dinucleotide phosphate <-> (S)-2-Acetolactate + H+ + Nicotinamide adenine dinucleotide phosphate - reduced in the cytosol. Ketol-acid reductoisomerase (2,3-dihydroxy-3-methylbutanoate) (EC 1.1.1.86), encoded by WP_046108991.1.
- O2 + 2 Isobutyryl-CoA -> 2 H2O + 2 2-Methylprop-2-enoyl-CoA in the cytosol. Acyl CoA dehydrogenase  isobutyryl CoA (EC 1.3.99.2), no gene assigned.
- (R)-2,3-Dihydroxy-3-methylbutanoate -> 3-Methyl-2-oxobutanoate + H2O in the cytosol. Dihydroxy-acid dehydratase (2,3-dihydroxy-3-methylbutanoate) (EC 4.2.1.9), encoded by WP_046108548.1 or WP_046109052.1 or WP_046110048.1 or WP_046110253.1 or WP_046110395.1 or WP_052731783.1.
- 3-Methyl-2-oxobutanoate + Acetyl-CoA + H2O -> 3-Carboxy-3-hydroxy-4-methylpentanoate + Coenzyme A + H+ in the cytosol. 2-isopropylmalate synthase (EC 2.3.3.13), encoded by WP_046108983.1 or WP_046109734.1.
- 2-Isopropylmaleate + H2O <-> 3-Carboxy-3-hydroxy-4-methylpentanoate in the cytosol. 2-isopropylmalate hydratase (EC 4.2.1.33), encoded by WP_046106561.1 or (WP_046106561.1 and WP_046110529.1).
- 2-Oxoglutarate + L-Valine <-> 3-Methyl-2-oxobutanoate + L-Glutamate in the cytosol. Valine transaminase (EC 2.6.1.6), encoded by WP_046107079.1.
- 2-Oxoglutarate + L-Isoleucine <-> (S)-3-Methyl-2-oxopentanoate + L-Glutamate in the cytosol. Isoleucine transaminase (EC 2.6.1.42), encoded by WP_046107079.1.
- 4-Methyl-2-oxopentanoate + L-Glutamate -> 2-Oxoglutarate + L-Leucine in the cytosol. Leucine transaminase (irreversible) (EC 2.6.1.67), encoded by WP_046107079.1.
- 3-Carboxy-2-hydroxy-4-methylpentanoate + Nicotinamide adenine dinucleotide -> 3-Carboxy-4-methyl-2-oxopentanoate + H+ + Nicotinamide adenine dinucleotide - reduced in the cytosol. 3-isopropylmalate dehydrogenase (EC 1.1.1.85), encoded by WP_046110532.1.
- 3-Carboxy-4-methyl-2-oxopentanoate + H+ -> 4-Methyl-2-oxopentanoate + CO2 in the cytosol. 2-Oxo-4-methyl-3-carboxypentanoate decarboxylation (EC 1.1.1.85), spontaneous (no gene).
- 3-Carboxy-2-hydroxy-4-methylpentanoate <-> 2-Isopropylmaleate + H2O in the cytosol. 3-isopropylmalate dehydratase (EC 4.2.1.33), encoded by WP_046106561.1 or (WP_046106561.1 and WP_046110529.1).
- L-Threonine -> 2-Oxobutanoate + Ammonium in the cytosol. L-threonine deaminase (EC 4.3.1.19), encoded by WP_046108910.1.
- 2-Oxobutanoate + H+ + Pyruvate -> (S)-2-Aceto-2-hydroxybutanoate + CO2 in the cytosol. 2-aceto-2-hydroxybutanoate synthase (EC 2.2.1.6), encoded by WP_046107320.1 and WP_046107321.1.
- (S)-2-Aceto-2-hydroxybutanoate + H+ + Nicotinamide adenine dinucleotide phosphate - reduced <-> (R)-2,3-Dihydroxy-3-methylpentanoate + Nicotinamide adenine dinucleotide phosphate in the cytosol. Ketol-acid reductoisomerase (2-Acetolactate) (EC 1.1.1.86), encoded by WP_046108991.1.
- (R)-2,3-Dihydroxy-3-methylpentanoate -> (S)-3-Methyl-2-oxopentanoate + H2O in the cytosol. Dihydroxy-acid dehydratase (2,3-dihydroxy-3-methylpentanoate) (EC 4.2.1.9), encoded by WP_046108548.1 or WP_046109052.1 or WP_046110048.1 or WP_046110253.1 or WP_046110395.1 or WP_052731783.1.

Genes: WP_046108259.1, WP_046107320.1, WP_046107321.1, WP_046108548.1, WP_046109052.1, WP_046110048.1, WP_046110253.1, WP_046110395.1, WP_052731783.1, WP_046107079.1, WP_046110532.1, WP_046106561.1, WP_046110529.1, WP_046108983.1, WP_046109734.1, WP_046108991.1, WP_046108910.1

Subsystem: Valine, leucine, and isoleucine metabolism